MapMan bin: External stimuli response > light > red/far red light > substrate adaptor module of CUL4-DDB1 ubiquitin ligase complex
Species: Brassica oleracea
Database: MapMan bin assignment (PLAZA 5.0)
Identifier: 26.1.1.3
Parent bin: External stimuli response > light > red/far red light
Child terms with annotated genes: External stimuli response > light > red/far red light > substrate adaptor module of CUL4-DDB1 ubiquitin ligase complex > component COP1 (1); External stimuli response > light > red/far red light > substrate adaptor module of CUL4-DDB1 ubiquitin ligase complex > regulator component SPA (5)

External stimuli response > light > red/far red light > substrate adaptor module of CUL4-DDB1 ubiquitin ligase complex > component COP1 (1):
- BolC4t23211H

External stimuli response > light > red/far red light > substrate adaptor module of CUL4-DDB1 ubiquitin ligase complex > regulator component SPA (5):
BolC1t04878H BolC3t15400H BolC5t33875H BolC6t36625H BolC9t56397H
